# Predicted complex ISN1-MLH1-PMS1-RAD51
Organism: Saccharomyces cerevisiae S288C
Complex Portal accession: CPX-27747

Components:
1. PMS1 (DNA mismatch repair protein PMS1, UniProt P14242)
2. RAD51 (DNA repair protein RAD51, UniProt P25454)
3. MLH1 (DNA mismatch repair protein MLH1, UniProt P38920)
4. ISN1 (IMP-specific 5'-nucleotidase 1, UniProt Q99312)

Evidence: machine learning method evidence used in automatic assertion (ECO:0008004)